MapMan bin: Cell cycle organisation > organellar DNA replication > DNA primase and helicase (TWINKLE)
Species: Citrus clementina
Database: MapMan bin assignment (PLAZA 5.0)
Identifier: 13.5.2
Parent bin: Cell cycle organisation > organellar DNA replication

Genes assigned to this bin (1):
- LOC18051418 (twinkle homolog protein, chloroplastic/mitochondrial)
